Glycolysis in Ferrithrix thermotolerans DSM 19514

Class: Carbohydrate degradation. Proteins placed by automatic annotation (unreviewed entries).

Sub-pathway: D-glyceraldehyde 3-phosphate and glycerone phosphate from D-glucose
Step 4 of 4: fructose-bisphosphate aldolase (EC 4.1.2.13). Genes: SAMN02745225_00162 (A0A1M4SA24)
  beta-D-fructose 1,6-bisphosphate = D-glyceraldehyde 3-phosphate + dihydroxyacetone phosphate [RHEA:14729]

Sub-pathway: D-glyceraldehyde 3-phosphate from glycerone phosphate
Step 1 of 1: triose-phosphate isomerase (EC 5.3.1.1). Genes: tpiA (SAMN02745225_00198, A0A1M4SC47)
  D-glyceraldehyde 3-phosphate = dihydroxyacetone phosphate [RHEA:18585]

Sub-pathway: pyruvate from D-glyceraldehyde 3-phosphate
Step 2 of 5: phosphoglycerate kinase (EC 2.7.2.3). Genes: pgk (SAMN02745225_00199, A0A1M4SC53)
  (2R)-3-phosphoglycerate + ATP = (2R)-3-phospho-glyceroyl phosphate + ADP [RHEA:14801]
Step 3 of 5: phosphoglycerate mutase (2,3-diphosphoglycerate-dependent) (EC 5.4.2.11); phosphoglycerate mutase (2,3-diphosphoglycerate-independent) (EC 5.4.2.12). Genes: gpmA (SAMN02745225_00750, A0A1M4TWM8)
  (2R)-2-phosphoglycerate = (2R)-3-phosphoglycerate [RHEA:15901]
Step 4 of 5: phosphopyruvate hydratase (EC 4.2.1.11). Genes: eno (SAMN02745225_01400, A0A1M4VQ90)
  (2R)-2-phosphoglycerate = phosphoenolpyruvate + H2O [RHEA:10164]
Step 5 of 5: pyruvate kinase (EC 2.7.1.40). Genes: SAMN02745225_00944 (A0A1M4UF24)
  pyruvate + ATP = phosphoenolpyruvate + ADP + H(+) [RHEA:18157]
